Folate transport and metabolism - Ustilaginoidea virens
KEGG pathway uvi04981
Organism: Ustilaginoidea virens (Eukaryotes > Fungi > Ascomycetes > Sordariomycetes)
The steps and any description are KEGG's general ones. This genome's genes are matched to them by orthology.
Only part of this genome's gene assignments is listed here.
Class: Organismal Systems > Digestive system

## Genes
* UV8b_02905 (66063683): dihydrofolate reductase [K00287; EC 1.5.1.3]
* UV8b_01855 (66062633): homocysteine S-methyltransferase [K00547; EC 2.1.1.10]
* UV8b_04693 (66065471): glycine hydroxymethyltransferase [K00600; EC 2.1.2.1]
* UV8b_05432 (66066209): glycine hydroxymethyltransferase [K00600; EC 2.1.2.1]
* UV8b_02716 (66063494): folylpolyglutamate synthase [K01930; EC 6.3.2.17]
* UV8b_02717 (66063495): folylpolyglutamate synthase [K01930; EC 6.3.2.17]
* UV8b_01074 (66061852): 5-formyltetrahydrofolate cyclo-ligase [K01934; EC 6.3.3.2]
* UV8b_02782 (66063560): ATP-binding cassette, subfamily C (CFTR/MRP), member 1 [K05665; EC 7.6.2.3]
* UV8b_06564 (66067341): ATP-binding cassette, subfamily C (CFTR/MRP), member 1 [K05665; EC 7.6.2.3]
* UV8b_06585 (66067362): ATP-binding cassette, subfamily G (WHITE), member 2 [K05681]
* UV8b_07919 (66068696): ATP-binding cassette, subfamily G (WHITE), member 2 [K05681]
* UV8b_03112 (66063890): methylenetetrahydrofolate reductase (NADPH) [K25004; EC 1.5.1.53]
* UV8b_04941 (66065719): methylenetetrahydrofolate reductase (NADPH) [K25004; EC 1.5.1.53]
